Phospholipid biosynthesis in Thermobispora bispora DSM 43833

Genome GCF_000092645.1 (Actinomycetota); 4 of 8 orthologous groups present.

- PlsC, 1-acyl-sn-glycerol-3-phosphate acyltransferase (COG0204; EC 2.3.1.51): TBIS_RS01280 (WP_013130518.1, 309 aa), TBIS_RS06575 (WP_013131565.1, 258 aa), TBIS_RS08605 (WP_041432109.1, 217 aa), TBIS_RS13835 (WP_041432343.1, 235 aa)
- CdsA, CDP-diglyceride synthetase (COG0575; EC 2.7.7.41): TBIS_RS04990 (WP_013131254.1, 276 aa)
- Psd, Phosphatidylserine decarboxylase (COG0688; EC 4.1.1.65): TBIS_RS09925 (WP_013132249.1, 226 aa)
- PgsA, Phosphatidylglycerophosphate synthase (COG0558; EC 2.7.8.5): TBIS_RS03200 (WP_013130899.1, 289 aa), TBIS_RS03625 (WP_013130982.1, 252 aa), TBIS_RS05485 (WP_241019975.1, 189 aa), TBIS_RS08415 (WP_041432104.1, 188 aa), TBIS_RS10280 (WP_013132319.1, 202 aa), TBIS_RS20015 (WP_013130978.1, 499 aa), TBIS_RS20045 (WP_013131430.1, 530 aa)
Not found in this genome: PlsB (COG2937), Cls (COG1502), PgpA (COG1267), PgpB (COG0671)
